Pathway: DNA replication - Weissella viridescens
KEGG pathway wvr03030
Organism: Weissella viridescens (Prokaryotes > Bacteria > Bacilli > Weissella)
Genes are placed on KEGG's reference pathway by orthology. The organism may not use every step.
Class: Genetic Information Processing > Replication and repair

Genes:
IE337_06365: 3'-5' exonuclease [K02342; EC 2.7.7.7]
IE337_05295: DNA polymerase III subunit alpha [K02337; EC 2.7.7.7]
IE337_06815: PolC-type DNA polymerase III [K03763; EC 2.7.7.7]
dnaX (IE337_00825): DNA polymerase III subunit gamma/tau [K02343; EC 2.7.7.7]
holB (IE337_00855): DNA polymerase III subunit delta' [K02341; EC 2.7.7.7]
holA (IE337_03435): DNA polymerase III subunit delta [K02340; EC 2.7.7.7]
dnaN (IE337_00015): DNA polymerase III subunit beta [K02338; EC 2.7.7.7]
dnaB (IE337_06995): replicative DNA helicase [K02314; EC 5.6.2.3]
dnaG (IE337_03840): DNA primase [K02316; EC 2.7.7.101]
ssb (IE337_07210): single-stranded DNA-binding protein [K03111]
IE337_00095: viroplasmin family protein [K03469; EC 3.1.26.4]
IE337_06005: reverse transcriptase-like protein [K03469; EC 3.1.26.4]
IE337_03670: ribonuclease HII [K03470; EC 3.1.26.4]
polA (IE337_03890): DNA polymerase I [K02335; EC 2.7.7.7]
ligA (IE337_04265): NAD-dependent DNA ligase LigA [K01972; EC 6.5.1.2]
